Organism: Beta vulgaris
Source: MapMan bin assignment (PLAZA 5.0)

Auxiliary factor (1):
EL10Ac7g17891

MCM8-9 auxiliary complex (2):
EL10Ac7g17349, EL10Ac9g21521

CDC45-recruitment factor (1):
EL10Ac9g21386

Replicated checkpoint protein (1):
EL10As5g23507

GINS fork maintenance complex (4):
EL10Ac2g04744, EL10Ac2g04534, EL10Ac3g05524, EL10Ac4g09393

MapMan bin: Cell cycle organisation > DNA replication > initiation
Identifier: 13.2.2
Parent bin: Cell cycle organisation > DNA replication
Child terms with annotated genes: Cell cycle organisation > DNA replication > initiation > auxiliary factor (CDC45) (1); Cell cycle organisation > DNA replication > initiation > MCM8-9 auxiliary complex (2); Cell cycle organisation > DNA replication > initiation > CDC45-recruitment factor (MCM10) (1); Cell cycle organisation > DNA replication > initiation > replicated DNA checkpoint protein (TopBP1) (1); Cell cycle organisation > DNA replication > initiation > GINS DNA replication fork maintenance complex (4)
